Organism: Hyaloscypha hepaticicola. Proteins placed by automatic annotation (unreviewed entries).

Member: galactokinase (EC 2.7.1.6). Genes: NA56DRAFT_644945 (A0A2J6Q7J2)
  alpha-D-galactose + ATP = alpha-D-galactose 1-phosphate + ADP + H(+) [RHEA:13553]
Member: UDP-glucose--hexose-1-phosphate uridylyltransferase (EC 2.7.7.12). Genes: NA56DRAFT_736990 (A0A2J6PI90)
  alpha-D-galactose 1-phosphate + UDP-alpha-D-glucose = alpha-D-glucose 1-phosphate + UDP-alpha-D-galactose [RHEA:13989]
Member: UDP-glucose 4-epimerase (EC 5.1.3.2). Genes: NA56DRAFT_213843 (A0A2J6PYG3)
  UDP-alpha-D-glucose = UDP-alpha-D-galactose [RHEA:22168]

Pathway: galactose metabolism (carbohydrate metabolism) in Hyaloscypha hepaticicola.
